Riboflavin biosynthesis in Streptomyces cyaneochromogenes

Class: Cofactor biosynthesis. Proteins placed by automatic annotation (unreviewed entries).

Sub-pathway: 2-hydroxy-3-oxobutyl phosphate from D-ribulose 5-phosphate
Step 1 of 1: 3,4-dihydroxy-2-butanone-4-phosphate synthase (EC 4.1.99.12); GTP cyclohydrolase II (EC 3.5.4.25). Genes: ribBA (EJ357_07990, A0A3S9M2K6)
  D-ribulose 5-phosphate = (2S)-2-hydroxy-3-oxobutyl phosphate + formate + H(+) [RHEA:18457]
  GTP + 4 H2O = 2,5-diamino-6-hydroxy-4-(5-phosphoribosylamino)-pyrimidine + formate + 2 phosphate + 3 H(+) [RHEA:23704]

Sub-pathway: 5-amino-6-(D-ribitylamino)uracil from GTP
Step 1 of 4: GTP cyclohydrolase II (EC 3.5.4.25). Genes: ribA (EJ357_21675, A0A3Q9ETP0), ribA (EJ357_39655, A0A3Q9EYX2)
  GTP + 4 H2O = 2,5-diamino-6-hydroxy-4-(5-phosphoribosylamino)-pyrimidine + formate + 2 phosphate + 3 H(+) [RHEA:23704]
Step 2 of 4: diaminohydroxyphosphoribosylaminopyrimidine deaminase (EC 3.5.4.26); 5-amino-6-(5-phosphoribosylamino)uracil reductase (EC 1.1.1.193). Genes: EJ357_21665 (A0A3S9MMV1)
  2,5-diamino-6-hydroxy-4-(5-phosphoribosylamino)-pyrimidine + H2O + H(+) = 5-amino-6-(5-phospho-D-ribosylamino)uracil + NH4(+) [RHEA:21868]
  5-amino-6-(5-phospho-D-ribitylamino)uracil + NADP(+) = 5-amino-6-(5-phospho-D-ribosylamino)uracil + NADPH + H(+) [RHEA:17845]

Sub-pathway: riboflavin from 2-hydroxy-3-oxobutyl phosphate and 5-amino-6-(D-ribitylamino)uracil
Step 1 of 2: 6,7-dimethyl-8-ribityllumazine synthase (EC 2.5.1.78). Genes: ribH (EJ357_07985, A0A3S9M2H7)
  (2S)-2-hydroxy-3-oxobutyl phosphate + 5-amino-6-(D-ribitylamino)uracil = 6,7-dimethyl-8-(1-D-ribityl)lumazine + phosphate + 2 H2O + H(+) [RHEA:26152]
